Terpenoid backbone biosynthesis in Intestinibacter bartlettii ERR1022395
Subsystem of AGORA2 Intestinibacter bartlettii ERR1022395, a genome-scale metabolic model of Intestinibacter bartlettii ERR1022395, version 2.01. It holds 14 reactions and 8 genes.
Reactions are grouped by the subsystem they have in other AGORA2 strains.

reaction | equation | compartment | EC | gene rule | PMID
1-deoxy-D-xylulose 5-phosphate synthase | Glyceraldehyde 3-phosphate + H+ + Pyruvate -> CO2 + 1-deoxy-D-xylulose 5-phosphate | cytoplasm | 4.1.3.37 | ERR1022395.contigs.RAST.CDS.674 | -
1-deoxy-D-xylulose reductoisomerase, reversible | 1-deoxy-D-xylulose 5-phosphate + H+ + NADPH <-> 2-C-methyl-D-erythritol 4-phosphate + NADP+ | cytoplasm | 1.1.1.267 | ERR1022395.contigs.RAST.CDS.2251 | -
2-C-methyl-D-erythritol 4-phosphate cytidylyltransferase | 2-C-methyl-D-erythritol 4-phosphate + CTP + H+ -> 4-(cytidine 5-diphospho)-2-C-methyl-D-erythritol + Diphosphate | cytoplasm | 2.7.7.60 | ERR1022395.contigs.RAST.CDS.645 | -
4-(cytidine 5-diphospho)-2-C-methyl-D-erythritol kinase | 4-(cytidine 5-diphospho)-2-C-methyl-D-erythritol + ATP -> 2-phospho-4-(cytidine 5-diphospho)-2-C-methyl-D-erythritol + ADP + H+ | cytoplasm | 2.7.1.148 | ERR1022395.contigs.RAST.CDS.681 | -
2-C-methyl-D-erythritol 2,4-cyclodiphosphate synthase | 2-phospho-4-(cytidine 5-diphospho)-2-C-methyl-D-erythritol -> 2-C-methyl-D-erythritol 2,4-cyclodiphosphate + CMP | cytoplasm | 4.6.1.12 | ERR1022395.contigs.RAST.CDS.646 | -
2C-methyl-D-erythritol 2,4 cyclodiphosphate dehydratase | 2-C-methyl-D-erythritol 2,4-cyclodiphosphate + NADH -> 1-hydroxy-2-methyl-2-(E)-butenyl 4-diphosphate + H2O + NAD+ | cytoplasm | 1.17.7.1 | ERR1022395.contigs.RAST.CDS.2249 | -
1-hydroxy-2-methyl-2-(E)-butenyl 4-diphosphate reductase (dmpp) | 1-hydroxy-2-methyl-2-(E)-butenyl 4-diphosphate + H+ + NADH -> Dimethylallyl diphosphate + H2O + NAD+ | cytoplasm | 1.17.1.2 | ERR1022395.contigs.RAST.CDS.1000 | -
4-hydroxy-3-methylbut-2-enyl diphosphate reductase (NADP), reversible | 1-hydroxy-2-methyl-2-(E)-butenyl 4-diphosphate + H+ + NADPH <-> Dimethylallyl diphosphate + H2O + NADP+ | cytoplasm | 1.17.1.2 | ERR1022395.contigs.RAST.CDS.1000 | -
1-hydroxy-2-methyl-2-(E)-butenyl 4-diphosphate reductase (ipdp) | 1-hydroxy-2-methyl-2-(E)-butenyl 4-diphosphate + H+ + NADH -> H2O + Isopentenyl diphosphate + NAD+ | cytoplasm | 1.17.1.2 | ERR1022395.contigs.RAST.CDS.1000 | -
geranylgeranyltranstransferase | 2-trans,6-trans,10-trans-geranylgeranyl diphosphate(3-) + Isopentenyl diphosphate -> all-trans-Pentaprenyl diphosphate + Diphosphate | cytoplasm | 2.5.1.81 | ERR1022395.contigs.RAST.CDS.217 | -
trans-pentaprenyltranstransferase | Isopentenyl diphosphate + all-trans-Pentaprenyl diphosphate -> all-trans-Hexaprenyl diphosphate + Diphosphate | cytoplasm | 2.5.1.90 | ERR1022395.contigs.RAST.CDS.217 | -
trans-hexaprenyltranstransferase | all-trans-Hexaprenyl diphosphate + Isopentenyl diphosphate -> all-trans-Heptaprenyl diphosphate + Diphosphate | cytoplasm | 2.5.1.30 | ERR1022395.contigs.RAST.CDS.217 and unknown gene | -
all-trans-Heptaprenyltransferase | all-trans-Heptaprenyl diphosphate + Isopentenyl diphosphate -> all-trans-Octaprenyl diphosphate + Diphosphate | cytoplasm | 2.5.1.90 | - | -
isopentenyl-diphosphateNAD(P)+ oxidoreductase | 1-hydroxy-2-methyl-2-(E)-butenyl 4-diphosphate + H+ + NADPH -> H2O + Isopentenyl diphosphate + NADP+ | cytoplasm | 1.17.1.2 | ERR1022395.contigs.RAST.CDS.1000 | -

Genes: ERR1022395.contigs.RAST.CDS.681, ERR1022395.contigs.RAST.CDS.1000, ERR1022395.contigs.RAST.CDS.2251, ERR1022395.contigs.RAST.CDS.674, ERR1022395.contigs.RAST.CDS.217, ERR1022395.contigs.RAST.CDS.2249, ERR1022395.contigs.RAST.CDS.646, ERR1022395.contigs.RAST.CDS.645